EMBL GEMs Caenibacillus caldisaponilyticus B157: Glycerophospholipid metabolism
Organism: Caenibacillus caldisaponilyticus B157
105 reactions and 11 genes.
The model file names no subsystems; reactions are grouped by the subsystem or pathway that their identifiers have in BiGG, VMH, KEGG or MetaCyc, so a group may be only a fragment of its pathway.

1. Acyl-(acyl carrier protein):phosphate acyltransferase (C12:0) (ACPPAT120)
   Dodecanoyl-ACP (n-C12:0ACP) + H+ + Phosphate → Acyl carrier protein + Dodecanoly-phosphate (n-C12:0)  (cytosol)

2. Acylphosphatase (C12:0) (APH120)
   Dodecanoly-phosphate (n-C12:0) + H2O → Dodecanoate (n-C12:0) + 2 H+ + Phosphate  (cytosol)
   Genes: WP_077615379.1

3. 2-acyl-glycerophospho-ethanolamine acyltransferase (n-C12:0) (2AGPEAT120)
   2-Acyl-sn-glycero-3-phosphoethanolamine (n-C12:0) + ATP + Dodecanoate (n-C12:0) → AMP + Phosphatidylethanolamine (didodecanoyl, n-C12:0) + Diphosphate  (cytosol)
   Genes: WP_077613883.1

4. 2-acyl-glycerophospho-glycerol acyltransferase (n-C12:0) (2AGPGAT120)
   2-Acyl-sn-glycero-3-phosphoglycerol (n-C12:0) + ATP + Dodecanoate (n-C12:0) → AMP + Phosphatidylglycerol (didodecanoyl, n-C12:0) + Diphosphate  (cytosol)
   Genes: WP_077613883.1

5. Acyl-(acyl carrier protein):phosphate acyltransferase (C14:1) (ACPPAT141)
   H+ + Phosphate + Cis-tetradec-7-enoyl-[acyl-carrier protein] (n-C14:1) → Acyl carrier protein + Tetradecanoyl-phosphate (n-C14:1)  (cytosol)

6. Acyl-phosphate:glycerol-3-phosphate acyltransferase (C14:1) (APG3PAT141)
   Glycerol 3-phosphate + Tetradecanoyl-phosphate (n-C14:1) → 1-tetradec-7-enoyl-sn-glycerol 3-phosphate + H+ + Phosphate  (cytosol)
   Genes: WP_077616454.1

7. 1-tetradec-7-enoyl-sn-glycerol 3-phosphate O-acyltransferase (n-C14:1) (AGPAT141), EC 2.3.1.51
   1-tetradec-7-enoyl-sn-glycerol 3-phosphate + Cis-tetradec-7-enoyl-[acyl-carrier protein] (n-C14:1) → Acyl carrier protein + 1,2-ditetradec-7-enoyl-sn-glycerol 3-phosphate  (cytosol)

8. CDP-diacylglycerol synthetase (n-C14:1) (DASYN141), EC 2.7.7.41
   CTP + H+ + 1,2-ditetradec-7-enoyl-sn-glycerol 3-phosphate → CDP-1,2-ditetradec-7-enoylglycerol + Diphosphate  (cytosol)

9. Phosphatidylglycerol synthase (n-C14:1) (PGSA141)
   CDP-1,2-ditetradec-7-enoylglycerol + Glycerol 3-phosphate → CMP + H+ + Phosphatidylglycerophosphate (ditetradec-7-enoyl, n-C14:1)  (cytosol)

10. Acylphosphatase (C14:1) (APH141)
   H2O + Tetradecanoyl-phosphate (n-C14:1) → 2 H+ + Phosphate + Tetradecenoate (n-C14:1)  (cytosol)
   Genes: WP_077615379.1

11. 2-acyl-glycerophospho-ethanolamine acyltransferase (n-C14:1) (2AGPEAT141)
   2-Acyl-sn-glycero-3-phosphoethanolamine (n-C14:1) + ATP + Tetradecenoate (n-C14:1) → AMP + Phosphatidylethanolamine (ditetradec-7-enoyl, n-C14:1) + Diphosphate  (cytosol)
   Genes: WP_077613883.1

12. 2-acyl-glycerophospho-glycerol acyltransferase (n-C14:1) (2AGPGAT141)
   2-Acyl-sn-glycero-3-phosphoglycerol (n-C14:1) + ATP + Tetradecenoate (n-C14:1) → AMP + Phosphatidylglycerol (ditetradec-7-enoyl, n-C14:1) + Diphosphate  (cytosol)
   Genes: WP_077613883.1

13. Diacylglycerol kinase (n-C12:0) (DAGK120)
   1,2-Diacyl-sn-glycerol (didodecanoyl, n-C12:0) + ATP → ADP + H+ + 1,2-didodecanoyl-sn-glycerol 3-phosphate  (cytosol)
   Genes: WP_077614294.1

14. CDP-diacylglycerol synthetase (n-C12:0) (DASYN120), EC 2.7.7.41
   CTP + H+ + 1,2-didodecanoyl-sn-glycerol 3-phosphate → CDP-1,2-didodecanoylglycerol + Diphosphate  (cytosol)
   Genes: WP_077615530.1

15. Phosphatidylglycerol synthase (n-C12:0) (PGSA120), EC 2.7.8.5
   CDP-1,2-didodecanoylglycerol + Glycerol 3-phosphate → CMP + H+ + Phosphatidylglycerophosphate (didodecanoyl, n-C12:0)  (cytosol)

16. Diacylglycerol kinase (n-C14:0) (DAGK140)
   1,2-Diacyl-sn-glycerol (ditetradecanoyl, n-C14:0) + ATP → ADP + H+ + 1,2-ditetradecanoyl-sn-glycerol 3-phosphate  (cytosol)
   Genes: WP_077614294.1

17. CDP-diacylglycerol synthetase (n-C14:0) (DASYN140), EC 2.7.7.41
   CTP + H+ + 1,2-ditetradecanoyl-sn-glycerol 3-phosphate → CDP-1,2-ditetradecanoylglycerol + Diphosphate  (cytosol)
   Genes: WP_077615530.1

18. Phosphatidylglycerol synthase (n-C14:0) (PGSA140)
   CDP-1,2-ditetradecanoylglycerol + Glycerol 3-phosphate → CMP + H+ + Phosphatidylglycerophosphate (ditetradecanoyl, n-C14:0)  (cytosol)

19. Diacylglycerol kinase (n-C14:1) (DAGK141)
   1,2-Diacyl-sn-glycerol (ditetradec-7-enoyl, n-C14:1) + ATP → ADP + H+ + 1,2-ditetradec-7-enoyl-sn-glycerol 3-phosphate  (cytosol)
   Genes: WP_077614294.1

20. Diacylglycerol kinase (n-C16:0) (DAGK160), EC 2.7.1.107
   1,2-Diacyl-sn-glycerol (dihexadecanoyl, n-C16:0) + ATP → ADP + H+ + 1,2-dihexadecanoyl-sn-glycerol 3-phosphate  (cytosol)
   Genes: WP_077614294.1

21. CDP-diacylglycerol synthetase (n-C16:0) (DASYN160), EC 2.7.7.41
   CTP + H+ + 1,2-dihexadecanoyl-sn-glycerol 3-phosphate → CDP-1,2-dihexadecanoylglycerol + Diphosphate  (cytosol)
   Genes: WP_077615530.1

22. CDPPT160
   CDP-1,2-dihexadecanoylglycerol + Myo-Inositol → CMP + H+ + Phosphatidyl 1D myo inositol  (cytosol)

23. Phosphatidylglycerol synthase (n-C16:0) (PGSA160), EC 2.7.8.5
   CDP-1,2-dihexadecanoylglycerol + Glycerol 3-phosphate → CMP + H+ + Phosphatidylglycerophosphate (dihexadecanoyl, n-C16:0)  (cytosol)

24. Phosphatidylserine syntase (n-C16:0) (PSSA160), EC 2.7.8.8
   CDP-1,2-dihexadecanoylglycerol + L-Serine → CMP + H+ + Phosphatidylserine (dihexadecanoyl, n-C16:0)  (cytosol)

25. Phosphatidylserine decarboxylase (n-C16:0) (PSD160), EC 4.1.1.65
   H+ + Phosphatidylserine (dihexadecanoyl, n-C16:0) → CO2 + Phosphatidylethanolamine (dihexadecanoyl, n-C16:0)  (cytosol)

26. Diacylglycerol kinase (n-C16:1) (DAGK161)
   1,2-Diacyl-sn-glycerol (dihexadec-9-enoyl, n-C16:1) + ATP → ADP + H+ + 1,2-dihexadec-9-enoyl-sn-glycerol 3-phosphate  (cytosol)
   Genes: WP_077614294.1

27. CDP-diacylglycerol synthetase (n-C16:1) (DASYN161), EC 2.7.7.41
   CTP + H+ + 1,2-dihexadec-9-enoyl-sn-glycerol 3-phosphate → CDP-1,2-dihexadec-9-enoylglycerol + Diphosphate  (cytosol)
   Genes: WP_077615530.1

28. Phosphatidylglycerol synthase (n-C16:1) (PGSA161), EC 2.7.8.5
   CDP-1,2-dihexadec-9-enoylglycerol + Glycerol 3-phosphate → CMP + H+ + Phosphatidylglycerophosphate (dihexadec-9-enoyl, n-C16:1)  (cytosol)

29. Diacylglycerol kinase (n-C18:0) (DAGK180)
   1,2-Diacyl-sn-glycerol (dioctadecanoyl, n-C18:0) + ATP → ADP + H+ + 1,2-dioctadecanoyl-sn-glycerol 3-phosphate  (cytosol)
   Genes: WP_077614294.1

30. CDP-diacylglycerol synthetase (n-C18:0) (DASYN180), EC 2.7.7.41
   CTP + H+ + 1,2-dioctadecanoyl-sn-glycerol 3-phosphate → CDP-1,2-dioctadecanoylglycerol + Diphosphate  (cytosol)
   Genes: WP_077615530.1

31. Phosphatidylglycerol synthase (n-C18:0) (PGSA180), EC 2.7.8.5
   CDP-1,2-dioctadecanoylglycerol + Glycerol 3-phosphate → CMP + H+ + Phosphatidylglycerophosphate (dioctadecanoyl, n-C18:0)  (cytosol)

32. Phosphatidylserine syntase (n-C18:0) (PSSA180), EC 2.7.8.8
   CDP-1,2-dioctadecanoylglycerol + L-Serine → CMP + H+ + Phosphatidylserine (dioctadecanoyl, n-C18:0)  (cytosol)

33. Phosphatidylserine decarboxylase (n-C18:0) (PSD180), EC 4.1.1.65
   H+ + Phosphatidylserine (dioctadecanoyl, n-C18:0) → CO2 + Phosphatidylethanolamine (dioctadecanoyl, n-C18:0)  (cytosol)

34. Diacylglycerol kinase (n-C18:1) (DAGK181)
   1,2-Diacyl-sn-glycerol (dioctadec-11-enoyl, n-C18:1) + ATP → ADP + H+ + 1,2-dioctadec-11-enoyl-sn-glycerol 3-phosphate  (cytosol)
   Genes: WP_077614294.1

35. CDP-diacylglycerol synthetase (n-C18:1) (DASYN181), EC 2.7.7.41
   CTP + H+ + 1,2-dioctadec-11-enoyl-sn-glycerol 3-phosphate → CDP-1,2-dioctadec-11-enoylglycerol + Diphosphate  (cytosol)
   Genes: WP_077615530.1

36. Phosphatidylglycerol synthase (n-C18:1) (PGSA181), EC 2.7.8.5
   CDP-1,2-dioctadec-11-enoylglycerol + Glycerol 3-phosphate → CMP + H+ + Phosphatidylglycerophosphate (dioctadec-11-enoyl, n-C18:1)  (cytosol)

37. Lysophospholipase L2 (2-acylglycerophosphotidate, n-C16:0) (LPLIPAL2A160), EC 3.1.1.5
   2-hexadecanoyl-sn-glycerol 3-phosphate + H2O → Glycerol 3-phosphate + 2 H+ + Hexadecanoate (n-C16:0)  (cytosol)
   Genes: WP_077614986.1

38. Glycerol-3-phosphate acyltransferase (C12:0) (G3PAT120), EC 2.3.1.15
   Dodecanoyl-ACP (n-C12:0ACP) + Glycerol 3-phosphate → 1-dodecanoyl-sn-glycerol 3-phosphate + Acyl carrier protein  (cytosol)
   Genes: WP_077615051.1

39. 1-tetradecanoyl-sn-glycerol 3-phosphate O-acyltransferase (n-C12:0) (AGPAT120), EC 2.3.1.51
   1-dodecanoyl-sn-glycerol 3-phosphate + Dodecanoyl-ACP (n-C12:0ACP) → Acyl carrier protein + 1,2-didodecanoyl-sn-glycerol 3-phosphate  (cytosol)

40. Glycerol-3-phosphate acyltransferase (C14:0) (G3PAT140), EC 2.3.1.15
   Glycerol 3-phosphate + Myristoyl-ACP (n-C14:0ACP) → 1-tetradecanoyl-sn-glycerol 3-phosphate + Acyl carrier protein  (cytosol)
   Genes: WP_077615051.1

41. 1-tetradecanoyl-sn-glycerol 3-phosphate O-acyltransferase (n-C14:0) (AGPAT140), EC 2.3.1.51
   1-tetradecanoyl-sn-glycerol 3-phosphate + Myristoyl-ACP (n-C14:0ACP) → Acyl carrier protein + 1,2-ditetradecanoyl-sn-glycerol 3-phosphate  (cytosol)

42. Glycerol-3-phosphate acyltransferase (C16:0) (G3PAT160), EC 2.3.1.15
   Glycerol 3-phosphate + Palmitoyl-ACP (n-C16:0ACP) → 1-hexadecanoyl-sn-glycerol 3-phosphate + Acyl carrier protein  (cytosol)
   Genes: WP_077615051.1 or WP_077616454.1

43. 1-hexadecanoyl-sn-glycerol 3-phosphate O-acyltransferase (n-C16:0) (AGPAT160), EC 2.3.1.51
   1-hexadecanoyl-sn-glycerol 3-phosphate + Palmitoyl-ACP (n-C16:0ACP) → Acyl carrier protein + 1,2-dihexadecanoyl-sn-glycerol 3-phosphate  (cytosol)
   Genes: WP_077616458.1

44. Glycerol-3-phosphate acyltransferase (C16:1) (G3PAT161), EC 2.3.1.15
   Glycerol 3-phosphate + Cis-hexadec-9-enoyl-[acyl-carrier protein] (n-C16:1) → 1-hexadec-9-enoyl-sn-glycerol 3-phosphate + Acyl carrier protein  (cytosol)
   Genes: WP_077615051.1 or WP_077616454.1

45. 1-hexadec-7-enoyl-sn-glycerol 3-phosphate O-acyltransferase (n-C16:1) (AGPAT161), EC 2.3.1.51
   1-hexadec-9-enoyl-sn-glycerol 3-phosphate + Cis-hexadec-9-enoyl-[acyl-carrier protein] (n-C16:1) → Acyl carrier protein + 1,2-dihexadec-9-enoyl-sn-glycerol 3-phosphate  (cytosol)
   Genes: WP_077616458.1

46. Glycerol-3-phosphate acyltransferase (C18:0) (G3PAT180), EC 2.3.1.15
   Glycerol 3-phosphate + Octadecanoyl-ACP (n-C18:0ACP) → 1-octadecanoyl-sn-glycerol 3-phosphate + Acyl carrier protein  (cytosol)
   Genes: WP_077615051.1 or WP_077616454.1

47. 1-octadecanoyl-sn-glycerol 3-phosphate O-acyltransferase (n-C18:0) (AGPAT180), EC 2.3.1.51
   1-octadecanoyl-sn-glycerol 3-phosphate + Octadecanoyl-ACP (n-C18:0ACP) → Acyl carrier protein + 1,2-dioctadecanoyl-sn-glycerol 3-phosphate  (cytosol)
   Genes: WP_077616458.1

48. Glycerol-3-phosphate acyltransferase (C18:1) (G3PAT181), EC 2.3.1.15
   Glycerol 3-phosphate + Cis-octadec-11-enoyl-[acyl-carrier protein] (n-C18:1) → 1-octadec-11-enoyl-sn-glycerol 3-phosphate + Acyl carrier protein  (cytosol)
   Genes: WP_077615051.1 or WP_077616454.1

49. 1-octadec-7-enoyl-sn-glycerol 3-phosphate O-acyltransferase (n-C18:1) (AGPAT181), EC 2.3.1.51
   1-octadec-11-enoyl-sn-glycerol 3-phosphate + Cis-octadec-11-enoyl-[acyl-carrier protein] (n-C18:1) → Acyl carrier protein + 1,2-dioctadec-11-enoyl-sn-glycerol 3-phosphate  (cytosol)
   Genes: WP_077616458.1

50. Glycerol-3-phosphate dehydrogenase (NAD) (G3PD1), EC 1.1.1.94
   Glycerol 3-phosphate + NAD+ ⇌ Dihydroxyacetone phosphate + H+ + NADH  (cytosol)
   Genes: WP_077616595.1

51. Glycerol 3 phosphate dehydrogenase  menaquinone 7 (G3PD4)
   Glycerol 3-phosphate + Menaquinone 7 → Dihydroxyacetone phosphate + Menaquinol 7  (cytosol)
   Genes: WP_077614944.1

52. 2-acyl-glycerophospho-ethanolamine acyltransferase (n-C16:0) (2AGPEAT160), EC 2.3.1.40
   2-Acyl-sn-glycero-3-phosphoethanolamine (n-C16:0) + ATP + Hexadecanoate (n-C16:0) → AMP + Phosphatidylethanolamine (dihexadecanoyl, n-C16:0) + Diphosphate  (cytosol)
   Genes: WP_077613883.1

53. 2-acyl-glycerophospho-glycerol acyltransferase (n-C16:0) (2AGPGAT160)
   2-Acyl-sn-glycero-3-phosphoglycerol (n-C16:0) + ATP + Hexadecanoate (n-C16:0) → AMP + Phosphatidylglycerol (dihexadecanoyl, n-C16:0) + Diphosphate  (cytosol)
   Genes: WP_077613883.1

54. Lysophospholipase L2 (2-acylglycerophosphotidate, n-C16:1) (LPLIPAL2A161)
   2-hexadec-9-enoyl-sn-glycerol 3-phosphate + H2O → Glycerol 3-phosphate + 2 H+ + Hexadecenoate (n-C16:1)  (cytosol)
   Genes: WP_077614986.1

55. 2-acyl-glycerophospho-ethanolamine acyltransferase (n-C16:1) (2AGPEAT161)
   2-Acyl-sn-glycero-3-phosphoethanolamine (n-C16:1) + ATP + Hexadecenoate (n-C16:1) → AMP + Phosphatidylethanolamine (dihexadec-9enoyl, n-C16:1) + Diphosphate  (cytosol)
   Genes: WP_077613883.1

56. 2-acyl-glycerophospho-glycerol acyltransferase (n-C16:1) (2AGPGAT161)
   2-Acyl-sn-glycero-3-phosphoglycerol (n-C16:1) + ATP + Hexadecenoate (n-C16:1) → AMP + Phosphatidylglycerol (dihexadec-9-enoyl, n-C16:1) + Diphosphate  (cytosol)
   Genes: WP_077613883.1

57. Lysophospholipase L2 (2-acylglycerophosphotidate, n-C18:1) (LPLIPAL2A181)
   2-octadec-11-enoyl-sn-glycerol 3-phosphate + H2O → Glycerol 3-phosphate + 2 H+ + Octadecenoate (n-C18:1)  (cytosol)
   Genes: WP_077614986.1

58. 2-acyl-glycerophospho-ethanolamine acyltransferase (n-C18:1) (2AGPEAT181)
   2-Acyl-sn-glycero-3-phosphoethanolamine (n-C18:1) + ATP + Octadecenoate (n-C18:1) → AMP + Phosphatidylethanolamine (dioctadec-11-enoyl, n-C18:1) + Diphosphate  (cytosol)
   Genes: WP_077613883.1

59. 2-acyl-glycerophospho-glycerol acyltransferase (n-C18:1) (2AGPGAT181)
   2-Acyl-sn-glycero-3-phosphoglycerol (n-C18:1) + ATP + Octadecenoate (n-C18:1) → AMP + Phosphatidylglycerol (dioctadec-11-enoyl, n-C18:1) + Diphosphate  (cytosol)
   Genes: WP_077613883.1

60. Lysophospholipase L2 (2-acylglycerophosphoethanolamine, n-C16:0) (LPLIPAL2E160), EC 3.1.1.5
   2-Acyl-sn-glycero-3-phosphoethanolamine (n-C16:0) + H2O → Sn-Glycero-3-phosphoethanolamine + H+ + Hexadecanoate (n-C16:0)  (cytosol)
   Genes: WP_077614986.1

61. Glycerophosphodiester phosphodiesterase (Glycerophosphoethanolamine) (GPDDA2), EC 3.1.4.46
   Sn-Glycero-3-phosphoethanolamine + H2O → Ethanolamine + Glycerol 3-phosphate + H+  (cytosol)
   Genes: WP_077616663.1

62. Lysophospholipase L2 (2-acylglycerophosphoethanolamine, n-C18:0) (LPLIPAL2E180), EC 3.1.1.5
   2-Acyl-sn-glycero-3-phosphoethanolamine (n-C18:0) + H2O → Sn-Glycero-3-phosphoethanolamine + H+ + Octadecanoate (n-C18:0)  (cytosol)
   Genes: WP_077614986.1

63. 2-acyl-glycerophospho-ethanolamine acyltransferase (n-C18:0) (2AGPEAT180), EC 2.3.1.40
   2-Acyl-sn-glycero-3-phosphoethanolamine (n-C18:0) + ATP + Octadecanoate (n-C18:0) → AMP + Phosphatidylethanolamine (dioctadecanoyl, n-C18:0) + Diphosphate  (cytosol)
   Genes: WP_077613883.1

64. 2-acyl-glycerophospho-glycerol acyltransferase (n-C18:0) (2AGPGAT180)
   2-Acyl-sn-glycero-3-phosphoglycerol (n-C18:0) + ATP + Octadecanoate (n-C18:0) → AMP + Phosphatidylglycerol (dioctadecanoyl, n-C18:0) + Diphosphate  (cytosol)
   Genes: WP_077613883.1

65. Lysophospholipase L2 (2-acylglycerophosphoglycerol, n-C12:0) (LPLIPAL2G120)
   2-Acyl-sn-glycero-3-phosphoglycerol (n-C12:0) + H2O → Dodecanoate (n-C12:0) + Glycerophosphoglycerol + H+  (cytosol)
   Genes: WP_077614986.1

66. Glycerophosphodiester phosphodiesterase (Glycerophosphoglycerol) (GPDDA4), EC 3.1.4.46
   Glycerophosphoglycerol + H2O → Glycerol + Glycerol 3-phosphate + H+  (cytosol)
   Genes: WP_077616663.1

67. Lysophospholipase L2 (2-acylglycerophosphoglycerol, n-C14:0) (LPLIPAL2G140)
   2-Acyl-sn-glycero-3-phosphoglycerol (n-C14:0) + H2O → Glycerophosphoglycerol + H+ + Tetradecanoate (n-C14:0)  (cytosol)
   Genes: WP_077614986.1

68. 2-acyl-glycerophospho-ethanolamine acyltransferase (n-C14:0) (2AGPEAT140)
   2-Acyl-sn-glycero-3-phosphoethanolamine (n-C14:0) + ATP + Tetradecanoate (n-C14:0) → AMP + Phosphatidylethanolamine (ditetradecanoyl, n-C14:0) + Diphosphate  (cytosol)
   Genes: WP_077613883.1

69. 2-acyl-glycerophospho-glycerol acyltransferase (n-C14:0) (2AGPGAT140)
   2-Acyl-sn-glycero-3-phosphoglycerol (n-C14:0) + ATP + Tetradecanoate (n-C14:0) → AMP + Phosphatidylglycerol (ditetradecanoyl, n-C14:0) + Diphosphate  (cytosol)
   Genes: WP_077613883.1

70. Lysophospholipase L2 (2-acylglycerophosphoglycerol, n-C14:1) (LPLIPAL2G141)
   2-Acyl-sn-glycero-3-phosphoglycerol (n-C14:1) + H2O → Glycerophosphoglycerol + H+ + Tetradecenoate (n-C14:1)  (cytosol)
   Genes: WP_077614986.1

71. Lysophospholipase L2 (2-acylglycerophosphoglycerol, n-C16:0) (LPLIPAL2G160)
   2-Acyl-sn-glycero-3-phosphoglycerol (n-C16:0) + H2O → Glycerophosphoglycerol + H+ + Hexadecanoate (n-C16:0)  (cytosol)
   Genes: WP_077614986.1

72. Lysophospholipase L2 (2-acylglycerophosphoglycerol, n-C16:1) (LPLIPAL2G161)
   2-Acyl-sn-glycero-3-phosphoglycerol (n-C16:1) + H2O → Glycerophosphoglycerol + H+ + Hexadecenoate (n-C16:1)  (cytosol)
   Genes: WP_077614986.1

73. Lysophospholipase L2 (2-acylglycerophosphoglycerol, n-C18:0) (LPLIPAL2G180)
   2-Acyl-sn-glycero-3-phosphoglycerol (n-C18:0) + H2O → Glycerophosphoglycerol + H+ + Octadecanoate (n-C18:0)  (cytosol)
   Genes: WP_077614986.1

74. Lysophospholipase L2 (2-acylglycerophosphoglycerol, n-C18:1) (LPLIPAL2G181)
   2-Acyl-sn-glycero-3-phosphoglycerol (n-C18:1) + H2O → Glycerophosphoglycerol + H+ + Octadecenoate (n-C18:1)  (cytosol)
   Genes: WP_077614986.1

75. Phosphatidate phosphatase (periplasmic, n-C12:0) (PAPA120pp)
   H2O + 1,2-didodecanoyl-sn-glycerol 3-phosphate → 1,2-Diacyl-sn-glycerol (didodecanoyl, n-C12:0) + Phosphate  (periplasm)

76. Phosphatidate phosphatase (periplasmic, n-C14:0) (PAPA140pp)
   H2O + 1,2-ditetradecanoyl-sn-glycerol 3-phosphate → 1,2-Diacyl-sn-glycerol (ditetradecanoyl, n-C14:0) + Phosphate  (periplasm)

77. Phosphatidate phosphatase (periplasmic, n-C14:1) (PAPA141pp)
   H2O + 1,2-ditetradec-7-enoyl-sn-glycerol 3-phosphate → 1,2-Diacyl-sn-glycerol (ditetradec-7-enoyl, n-C14:1) + Phosphate  (periplasm)

78. Phosphatidate phosphatase (periplasmic, n-C16:1) (PAPA161pp)
   H2O + 1,2-dihexadec-9-enoyl-sn-glycerol 3-phosphate → 1,2-Diacyl-sn-glycerol (dihexadec-9-enoyl, n-C16:1) + Phosphate  (periplasm)

79. Phosphatidate phosphatase (periplasmic, n-C18:0) (PAPA180pp)
   H2O + 1,2-dioctadecanoyl-sn-glycerol 3-phosphate → 1,2-Diacyl-sn-glycerol (dioctadecanoyl, n-C18:0) + Phosphate  (periplasm)

80. Phosphatidate phosphatase (periplasmic, n-C18:1) (PAPA181pp)
   H2O + 1,2-dioctadec-11-enoyl-sn-glycerol 3-phosphate → 1,2-Diacyl-sn-glycerol (dioctadec-11-enoyl, n-C18:1) + Phosphate  (periplasm)

81. Phosphatidylglycerol phosphate phosphatase (periplasm, n-C14:0) (PGPP120pp), EC 3.1.3.27
   H2O + Phosphatidylglycerophosphate (didodecanoyl, n-C12:0) → Phosphatidylglycerol (didodecanoyl, n-C12:0) + Phosphate  (periplasm)

82. Phospholipase A1 (phosphatidylglycerol, n-C12:0) (periplasm) (PLIPA1G120pp)
   H2O + Phosphatidylglycerol (didodecanoyl, n-C12:0) → 2-Acyl-sn-glycero-3-phosphoglycerol (n-C12:0) + Dodecanoate (n-C12:0) + H+  (periplasm)

83. Phosphatidylglycerol phosphate phosphatase (periplasm, n-C14:0) (PGPP140pp)
   H2O + Phosphatidylglycerophosphate (ditetradecanoyl, n-C14:0) → Phosphatidylglycerol (ditetradecanoyl, n-C14:0) + Phosphate  (periplasm)

84. Phospholipase A1 (phosphatidylglycerol, n-C14:0) (periplasm) (PLIPA1G140pp)
   H2O + Phosphatidylglycerol (ditetradecanoyl, n-C14:0) → 2-Acyl-sn-glycero-3-phosphoglycerol (n-C14:0) + H+ + Tetradecanoate (n-C14:0)  (periplasm)

85. Phosphatidylglycerol phosphate phosphatase (periplasm, n-C14:1) (PGPP141pp)
   H2O + Phosphatidylglycerophosphate (ditetradec-7-enoyl, n-C14:1) → Phosphatidylglycerol (ditetradec-7-enoyl, n-C14:1) + Phosphate  (periplasm)

86. Phospholipase A1 (phosphatidylglycerol, n-C14:1) (periplasm) (PLIPA1G141pp)
   H2O + Phosphatidylglycerol (ditetradec-7-enoyl, n-C14:1) → 2-Acyl-sn-glycero-3-phosphoglycerol (n-C14:1) + H+ + Tetradecenoate (n-C14:1)  (periplasm)

87. Phosphatidylglycerol phosphate phosphatase (periplasm, n-C16:0) (PGPP160pp), EC 3.1.3.27
   H2O + Phosphatidylglycerophosphate (dihexadecanoyl, n-C16:0) → Phosphatidylglycerol (dihexadecanoyl, n-C16:0) + Phosphate  (periplasm)

88. Phospholipase A1 (phosphatidylglycerol, n-C16:0) (periplasm) (PLIPA1G160pp)
   H2O + Phosphatidylglycerol (dihexadecanoyl, n-C16:0) → 2-Acyl-sn-glycero-3-phosphoglycerol (n-C16:0) + H+ + Hexadecanoate (n-C16:0)  (periplasm)

89. Phosphatidylglycerol phosphate phosphatase (periplasm, n-C16:1) (PGPP161pp), EC 3.1.3.27
   H2O + Phosphatidylglycerophosphate (dihexadec-9-enoyl, n-C16:1) → Phosphatidylglycerol (dihexadec-9-enoyl, n-C16:1) + Phosphate  (periplasm)

90. Phospholipase A1 (phosphatidylglycerol, n-C16:1) (periplasm) (PLIPA1G161pp)
   H2O + Phosphatidylglycerol (dihexadec-9-enoyl, n-C16:1) → 2-Acyl-sn-glycero-3-phosphoglycerol (n-C16:1) + H+ + Hexadecenoate (n-C16:1)  (periplasm)

91. Phosphatidylglycerol phosphate phosphatase (periplasm, n-C18:0) (PGPP180pp), EC 3.1.3.27
   H2O + Phosphatidylglycerophosphate (dioctadecanoyl, n-C18:0) → Phosphatidylglycerol (dioctadecanoyl, n-C18:0) + Phosphate  (periplasm)

92. Phospholipase A1 (phosphatidylglycerol, n-C18:0) (periplasm) (PLIPA1G180pp)
   H2O + Phosphatidylglycerol (dioctadecanoyl, n-C18:0) → 2-Acyl-sn-glycero-3-phosphoglycerol (n-C18:0) + H+ + Octadecanoate (n-C18:0)  (periplasm)

93. Phosphatidylglycerol phosphate phosphatase (periplasm, n-C18:1) (PGPP181pp), EC 3.1.3.27
   H2O + Phosphatidylglycerophosphate (dioctadec-11-enoyl, n-C18:1) → Phosphatidylglycerol (dioctadec-11-enoyl, n-C18:1) + Phosphate  (periplasm)

94. Phospholipase A1 (phosphatidylglycerol, n-C18:1) (periplasm) (PLIPA1G181pp)
   H2O + Phosphatidylglycerol (dioctadec-11-enoyl, n-C18:1) → 2-Acyl-sn-glycero-3-phosphoglycerol (n-C18:1) + H+ + Octadecenoate (n-C18:1)  (periplasm)

95. Phospholipase A1 (phosphatidate, n-C16:0) (periplasm) (PLIPA1A160pp), EC 3.1.1.32
   H2O + 1,2-dihexadecanoyl-sn-glycerol 3-phosphate → 2-hexadecanoyl-sn-glycerol 3-phosphate + Hexadecanoate (n-C16:0)  (periplasm)

96. Phospholipase A1 (phosphatidate, n-C16:1) (periplasm) (PLIPA1A161pp)
   H2O + 1,2-dihexadec-9-enoyl-sn-glycerol 3-phosphate → 2-hexadec-9-enoyl-sn-glycerol 3-phosphate + Hexadecenoate (n-C16:1)  (periplasm)

97. Phospholipase A1 (phosphatidate, n-C18:1) (periplasm) (PLIPA1A181pp)
   H2O + 1,2-dioctadec-11-enoyl-sn-glycerol 3-phosphate → 2-octadec-11-enoyl-sn-glycerol 3-phosphate + Octadecenoate (n-C18:1)  (periplasm)

98. Phospholipase A1 (phosphatidylethanolamine, n-C12:0) (periplasm) (PLIPA1E120pp)
   H2O + Phosphatidylethanolamine (didodecanoyl, n-C12:0) → 2-Acyl-sn-glycero-3-phosphoethanolamine (n-C12:0) + Dodecanoate (n-C12:0) + H+  (periplasm)

99. Phospholipase A1 (phosphatidylethanolamine, n-C14:0) (periplasm) (PLIPA1E140pp)
   H2O + Phosphatidylethanolamine (ditetradecanoyl, n-C14:0) → 2-Acyl-sn-glycero-3-phosphoethanolamine (n-C14:0) + H+ + Tetradecanoate (n-C14:0)  (periplasm)

100. Phospholipase A1 (phosphatidylethanolamine, n-C14:1) (periplasm) (PLIPA1E141pp)
   H2O + Phosphatidylethanolamine (ditetradec-7-enoyl, n-C14:1) → 2-Acyl-sn-glycero-3-phosphoethanolamine (n-C14:1) + H+ + Tetradecenoate (n-C14:1)  (periplasm)

101. Phospholipase A1 (phosphatidylethanolamine, n-C16:0) (periplasm) (PLIPA1E160pp), EC 3.1.1.32
   H2O + Phosphatidylethanolamine (dihexadecanoyl, n-C16:0) → 2-Acyl-sn-glycero-3-phosphoethanolamine (n-C16:0) + H+ + Hexadecanoate (n-C16:0)  (periplasm)

102. Phospholipase A1 (phosphatidylethanolamine, n-C16:1) (periplasm) (PLIPA1E161pp)
   H2O + Phosphatidylethanolamine (dihexadec-9enoyl, n-C16:1) → 2-Acyl-sn-glycero-3-phosphoethanolamine (n-C16:1) + H+ + Hexadecenoate (n-C16:1)  (periplasm)

103. Phospholipase A1 (phosphatidylethanolamine, n-C18:0) (periplasm) (PLIPA1E180pp), EC 3.1.1.32
   H2O + Phosphatidylethanolamine (dioctadecanoyl, n-C18:0) → 2-Acyl-sn-glycero-3-phosphoethanolamine (n-C18:0) + H+ + Octadecanoate (n-C18:0)  (periplasm)

104. Phospholipase A1 (phosphatidylethanolamine, n-C18:1) (periplasm) (PLIPA1E181pp)
   H2O + Phosphatidylethanolamine (dioctadec-11-enoyl, n-C18:1) → 2-Acyl-sn-glycero-3-phosphoethanolamine (n-C18:1) + H+ + Octadecenoate (n-C18:1)  (periplasm)

105. Sulfite reductase (SO3R)
   5 H+ + 3 NADH + Sulfite → 3 H2O + Hydrogen sulfide + 3 NAD+  (cytosol)

Genes: WP_077613883.1, WP_077616458.1, WP_077616454.1, WP_077615379.1, WP_077614294.1, WP_077615530.1, WP_077615051.1, WP_077616595.1, WP_077614944.1, WP_077616663.1, WP_077614986.1